MapMan bin: RNA processing > mRNA silencing > miRNA pathway > miRNA nuclear export factor (HASTY)
Species: Trochodendron aralioides
Database: MapMan bin assignment (PLAZA 5.0)
Identifier: 16.9.2.5
Parent bin: RNA processing > mRNA silencing > miRNA pathway

Genes assigned to this bin (1):
- TAR362G1140
